Organism: Lotus japonicus
Source: MapMan bin assignment (PLAZA 5.0)

Glutamate O-carboxy-methyltransferase (1):
Lj3g0011456

Type-I arginine N-methyltransferase (1):
Lj1g0006107

Type-II arginine N-methyltransferase (1):
Lj4g0012374

O-carboxy-methyltransferase (3):
Lj3g0022258, Lj2g0014996, Lj5g0015714

MapMan bin: Protein modification > methylation
Identifier: 18.10
Parent bin: Protein modification
Child terms with annotated genes: Protein modification > methylation > glutamate O-carboxy-methyltransferase (1); Protein modification > methylation > type-I arginine N-methyltransferase (PRMT10) (1); Protein modification > methylation > type-II arginine N-methyltransferase (PRMT7) (1); Protein modification > methylation > protein-S-isoprenylcysteine O-carboxy-methyltransferase (3)
